Organism: Dissulfurirhabdus thermomarina. Proteins placed by automatic annotation (unreviewed entries).

Sub-pathway: D-glycero-alpha-D-manno-heptose 7-phosphate and D-glycero-beta-D-manno-heptose 7-phosphate from sedoheptulose 7-phosphate
Step 1 of 1: D-sedoheptulose-7-phosphate isomerase (EC 5.3.1.28). Genes: gmhA (G3N55_10240, A0A6N9TQ89)
  2 D-sedoheptulose 7-phosphate = D-glycero-alpha-D-manno-heptose 7-phosphate + D-glycero-beta-D-manno-heptose 7-phosphate [RHEA:27489]

Pathway: D-glycero-D-manno-heptose 7-phosphate biosynthesis (carbohydrate biosynthesis) in Dissulfurirhabdus thermomarina.
